Pathway: Two-component system - Roseomonas cutis
KEGG pathway rcd02020
Organism: Roseomonas cutis (Prokaryotes > Bacteria > Alphaproteobacteria > Roseomonas)
Derived from the reference map by orthology, which does not show that the pathway is active here.
Only part of this genome's gene assignments is listed here.
Class: Environmental Information Processing > Signal transduction

[Genes]
* glnA (LPC08_03615): glutamine synthetase [K01915; EC 6.3.1.2]
* rpoN (LPC08_15365): RNA polymerase sigma-54 factor [K03092]
